Organism: Selaginella moellendorffii
Source: MapMan bin assignment (PLAZA 5.0)

Genes assigned to this bin (1):
- SMO197G0055

MapMan bin: Protein translocation > chloroplast > outer envelope TOC translocation system > receptor GTPase (Toc33/Toc34)
Identifier: 23.1.2.3
Parent bin: Protein translocation > chloroplast > outer envelope TOC translocation system
